One subsystem of EMBL GEMs Arsenicicoccus bolidensis DSM 15745, a genome-scale metabolic model of Arsenicicoccus bolidensis DSM 15745: 15 reactions and 14 genes.
The model file names no subsystems; reactions are grouped by the subsystem or pathway that their identifiers have in BiGG, VMH, KEGG or MetaCyc, so a group may be only a fragment of its pathway.

1. Homoserine O trans acetylase, EC 2.3.1.31
   Acetyl-CoA + L-Homoserine <=> CoA + O Acetyl L homoserine  (cytosol)
   Genes: WP_019287133.1 or WP_029212961.1

2. O acetylhomoserine  thiol  lyase, EC 2.5.1.49
   Hydrogen sulfide + O Acetyl L homoserine => Acetate + H+ + L-Homocysteine  (cytosol)

3. Adenosylhomocysteinase, EC 3.3.1.1
   S-Adenosyl-L-homocysteine + H2O <=> Adenosine + L-Homocysteine  (cytosol)
   Genes: WP_029211583.1

4. Homocysteine S-methyltransferase, EC 2.1.1.10
   S-Adenosyl-L-methionine + L-Homocysteine => S-Adenosyl-L-homocysteine + H+ + L-Methionine  (cytosol)
   Genes: WP_029211323.1

5. Cytosine 5 methyltransferase, EC 2.1.1.37
   S-Adenosyl-L-methionine + Cytosine <=> S-Adenosyl-L-homocysteine + H+ + 5-Methylcytosine  (cytosol)

6. Methionine adenosyltransferase, EC 2.5.1.6
   ATP + H2O + L-Methionine => S-Adenosyl-L-methionine + Phosphate + Diphosphate  (cytosol)
   Genes: WP_019286112.1

7. Methionine g lyase, EC 4.4.1.11
   H2O + L-Methionine => 2-Oxobutanoate + Ammonium + Methanethiol  (cytosol)
   Genes: WP_029212699.1

8. Methionine oxidation (spontaneous)
   Hydrogen peroxide + L-Methionine => H2O + L-Methionine Sulfoxide  (cytosol)
   Genes: none (spontaneous)

9. L-methionine-S-oxide reductase, EC 1.8.4.14
   L-Methionine Sulfoxide + Reduced thioredoxin => H2O + L-Methionine + Oxidized thioredoxin  (cytosol)
   Genes: (WP_019286001.1 and WP_084412651.1) or (WP_029212917.1 and WP_084412651.1)

10. Methionine oxidation 2 (spontaneous)
   Hydrogen peroxide + L-Methionine => H2O + L-methionine-R-sulfoxide  (cytosol)
   Genes: none (spontaneous)

11. L-methionine-R-sulfoxide reductase, EC 1.8.4.14
   L-methionine-R-sulfoxide + Reduced thioredoxin => H2O + L-Methionine + Oxidized thioredoxin  (cytosol)
   Genes: WP_029210520.1

12. Methionine synthase, EC 2.1.1.13
   5-Methyltetrahydrofolate + L-Homocysteine => H+ + L-Methionine + 5,6,7,8-Tetrahydrofolate  (cytosol)
   Genes: WP_084413069.1

13. Homoserine O-succinyltransferase, EC 2.3.1.46
   L-Homoserine + Succinyl-CoA => CoA + O-Succinyl-L-homoserine  (cytosol)
   Genes: WP_019287133.1

14. O-succinylhomoserine lyase (L-cysteine), EC 2.5.1.48
   L-Cysteine + O-Succinyl-L-homoserine => L-Cystathionine + H+ + Succinate  (cytosol)
   Genes: WP_019286711.1

15. Cystathionine b-lyase, EC 4.4.1.8
   L-Cystathionine + H2O => L-Homocysteine + Ammonium + Pyruvate  (cytosol)
   Genes: WP_029212900.1 or WP_084413037.1

Genes: WP_029211583.1, WP_029212900.1, WP_084413037.1, WP_029211323.1, WP_019287133.1, WP_029212961.1, WP_019286112.1, WP_029212699.1, WP_084413069.1, WP_019286001.1, WP_084412651.1, WP_029212917.1, WP_029210520.1, WP_019286711.1

Subsystem: Methionine Metabolism